L-leucine degradation in Polyporus arcularius HHB13444

Class: Amino-acid degradation. Proteins placed by automatic annotation (unreviewed entries).

Sub-pathway: (S)-3-hydroxy-3-methylglutaryl-CoA from 3-isovaleryl-CoA
Step 2 of 3: methylcrotonoyl-CoA carboxylase (EC 6.4.1.4). Genes: K466DRAFT_538860 (A0A5C3Q3E6)
  3-methylbut-2-enoyl-CoA + hydrogencarbonate + ATP = 3-methyl-(2E)-glutaconyl-CoA + ADP + phosphate + H(+) [RHEA:13589]
